Organism: Olea europaea
Source: MapMan bin assignment (PLAZA 5.0)

Genes assigned to this bin (2):
- Oeu045064.1
- Oeu050697.1

MapMan bin: Protein biosynthesis > ribosome biogenesis > large ribosomal subunit (LSU) > LSU processome > pre-60S ribosomal subunit nuclear assembly > assembly factor (NOP4)
Identifier: 17.1.2.2.1.2
Parent bin: Protein biosynthesis > ribosome biogenesis > large ribosomal subunit (LSU) > LSU processome > pre-60S ribosomal subunit nuclear assembly
